L-threonine biosynthesis in Sphingomonas ginkgonis

Class: Amino-acid biosynthesis. Proteins placed by automatic annotation (unreviewed entries).

Sub-pathway: L-threonine from L-aspartate
Step 1 of 5: aspartate kinase (EC 2.7.2.4). Genes: HMF7854_04110 (A0A429VDU6)
  L-aspartate + ATP = 4-phospho-L-aspartate + ADP [RHEA:23776]
Step 2 of 5: aspartate-semialdehyde dehydrogenase (EC 1.2.1.11). Genes: asd (HMF7854_07865, A0A3R9Y5V8)
  L-aspartate 4-semialdehyde + phosphate + NADP(+) = 4-phospho-L-aspartate + NADPH + H(+) [RHEA:24284]
Step 4 of 5: homoserine kinase (EC 2.7.1.39). Genes: thrB (HMF7854_00800, A0A3R9Y3S4)
  L-homoserine + ATP = O-phospho-L-homoserine + ADP + H(+) [RHEA:13985]
Step 5 of 5: threonine synthase (EC 4.2.3.1). Genes: HMF7854_00795 (A0A3R9Z4D6)
  O-phospho-L-homoserine + H2O = L-threonine + phosphate [RHEA:10840]

Not placed at a step:
Other members. Genes: HMF7854_00805 (A0A3R9WLY2)
